# Pantothenate and CoA biosynthesis - Mannheimia granulomatis
KEGG pathway mgra00770
Organism: Mannheimia granulomatis (Prokaryotes > Bacteria > other Gammaproteobacteria > Mannheimia)
Projected from a reference pathway through KEGG orthologs, so not all of it need apply to this organism.
Only part of this genome's gene assignments is listed here.
Class: Metabolism > Metabolism of cofactors and vitamins

## Reactions
D-4'-Phosphopantothenate => (R)-4'-Phosphopantothenoyl-L-cysteine. CTP + D-4'-Phosphopantothenate + L-Cysteine <=> CMP + Diphosphate + (R)-4'-Phosphopantothenoyl-L-cysteine (R04231, EC 6.3.2.5). Catalysed by phosphopantothenoylcysteine decarboxylase / phosphopantothenate---cysteine ligase: A4G16_07990.
(R)-4'-Phosphopantothenoyl-L-cysteine => Pantetheine 4'-phosphate. (R)-4'-Phosphopantothenoyl-L-cysteine <=> Pantetheine 4'-phosphate + CO2 (R03269, EC 4.1.1.36). Catalysed by phosphopantothenoylcysteine decarboxylase / phosphopantothenate---cysteine ligase: A4G16_07990.
L-Valine <=> 3-Methyl-2-oxobutanoic acid. L-Valine + 2-Oxoglutarate <=> 3-Methyl-2-oxobutanoic acid + L-Glutamate (R01214, EC 2.6.1.42). Catalysed by branched-chain amino acid aminotransferase: A4G16_01130.
Pyruvate => (S)-2-Acetolactate. (S)-2-Acetolactate + CO2 <=> 2 Pyruvate (R00226, EC 2.2.1.6). Catalysed by acetolactate synthase I/II/III large subunit: A4G16_00225, A4G16_04345; acetolactate synthase I/III small subunit: A4G16_04340; acetolactate synthase II small subunit: A4G16_00220.
(S)-2-Acetolactate => (R)-2,3-Dihydroxy-3-methylbutanoate. (R)-2,3-Dihydroxy-3-methylbutanoate + NADP+ <=> (S)-2-Acetolactate + NADPH + H+ (R04439, EC 1.1.1.86). Catalysed by ketol-acid reductoisomerase: A4G16_07740.
(R)-2,3-Dihydroxy-3-methylbutanoate => 3-Methyl-2-oxobutanoic acid. (R)-2,3-Dihydroxy-3-methylbutanoate <=> 3-Methyl-2-oxobutanoic acid + H2O (R04441, EC 4.2.1.9). Catalysed by dihydroxy-acid dehydratase: A4G16_02025.

## Modules complete in this genome
Valine/isoleucine biosynthesis, pyruvate => valine / 2-oxobutanoate => isoleucine (M00019)
Coenzyme A biosynthesis, pantothenate => CoA (M00120)
